2834113.3 (emmamglass/ProbioticsAndWomensHealth): Thiamine metabolism
Organism: Alistipes montrealensis
6 reactions and 9 genes.
The model file names no subsystems; reactions are grouped by the subsystem or pathway that their identifiers have in BiGG, VMH, KEGG or MetaCyc, so a group may be only a fragment of its pathway.
Identifiers like peo:AS203_08770 are KEGG genes, often of other species, which seem to stand in for this genome's matching genes.

1. Hydroxymethylpyrimidine Kinase (Phosphorylating) (rxn28046_c), EC 2.7.1.49
   Toxopyrimidine + ATP <=> ADP + H+ + 4-Amino-5-phosphomethyl-2-methylpyrimidine  (cytosol)
   Genes: peo:AS203_08770 or pfus:ADJ77_06950 or pru:PRU_2766 or pit:PIN17_A0736

2. Hydroxymethylpyrimidine Phosphokinase (rxn28109_c), EC 2.7.4.7
   4-Amino-5-phosphomethyl-2-methylpyrimidine + ATP <=> 4-Amino-2-methyl-5-diphosphomethylpyrimidine + ADP  (cytosol)
   Genes: peo:AS203_08770 or pfus:ADJ77_06950 or pru:PRU_2766 or pit:PIN17_A0736

3. 1-Deoxy-D-Xylulose-5-Phosphate Synthase (rxn27845_c), EC 2.2.1.7
   Pyruvate + H+ + Glyceraldehyde3-phosphate => 1-deoxy-D-xylulose5-phosphate + CO2  (cytosol)
   Genes: ada:A5CPEGH6_13380

4. Rxnqt-4191.D (rxn33098_c), EC 3.1.3.-, 3.1.3.100, 3.1.3.2
   Thiamine phosphate + H2O => Thiamin + Phosphate + H+  (cytosol)
   Genes: aok:A3BBH6_15060 or psuu:Psuf_007680

5. Thiamin Diphosphate Phosphohydrolase (rxn31790_c), EC 3.6.1.15
   H2O + TPP <=> Phosphate + H+ + Thiamine phosphate  (cytosol)
   Genes: aok:A3BBH6_15060 or psuu:Psuf_007680

6. ATP:thiamin-phosphate phosphotransferase (rxn38718_c), EC 2.7.4.16
   ATP + Thiamine phosphate => ADP + TPP  (cytosol)
   Genes: ash:AL1_14020 or ash:AL1_22580

Genes: peo:AS203_08770, pfus:ADJ77_06950, pru:PRU_2766, pit:PIN17_A0736, ada:A5CPEGH6_13380, aok:A3BBH6_15060, psuu:Psuf_007680, ash:AL1_14020, ash:AL1_22580